Organism: Haloterrigena salina JCM 13891. Proteins placed by automatic annotation (unreviewed entries).

Sub-pathway: XMP from IMP
Step 1 of 1: IMP dehydrogenase (EC 1.1.1.205). Genes: guaB (C477_14398, M0C0L0)
  IMP + NAD(+) + H2O = XMP + NADH + H(+) [RHEA:11708]

Pathway: XMP biosynthesis via de novo pathway (purine metabolism) in Haloterrigena salina JCM 13891.
